Cell cycle organisation > mitosis and meiosis > meiotic recombination > meiotic crossover > class I interference-sensitive crossover pathway > SHOC1-PTD heterodimer > component PTD
Lolium perenne, MapMan bin assignment (PLAZA 5.0)

Identifier: 13.3.5.5.1.4.1
Parent bin: Cell cycle organisation > mitosis and meiosis > meiotic recombination > meiotic crossover > class I interference-sensitive crossover pathway > SHOC1-PTD heterodimer

Genes assigned to this bin (1):
- V3.Lp_chr4_0G3288
